Organism: Geodermatophilus africanus. Proteins placed by automatic annotation (unreviewed entries).

Member: thymidylate synthase (EC 2.1.1.45). Genes: thyA (SAMN05660209_00544, A0A1H3CAE6)
  dUMP + (6R)-5,10-methylene-5,6,7,8-tetrahydrofolate = 7,8-dihydrofolate + dTMP [RHEA:12104]

Pathway: dTTP biosynthesis (pyrimidine metabolism) in Geodermatophilus africanus.
